AGORA2 Paracoccus yeei ATCC BAA 599: Transport, periplasmatic (part 1 of 2)
Organism: Paracoccus yeei ATCC BAA 599
293 reactions.
Reactions are grouped by the subsystem they have in other AGORA2 strains.

1. meso-2,6-Diaminoheptanedioate diffusion extracellular to periplasm
   meso-2,6-Diaminoheptanedioate [extracellular] ⇌ meso-2,6-Diaminoheptanedioate [periplasm]

2. meso-2,6-Diaminoheptanedioate transport via proton symport, reversible, periplasmatic
   meso-2,6-Diaminoheptanedioate [periplasm] + H+ [periplasm] ⇌ meso-2,6-Diaminoheptanedioate [cytoplasm] + H+ [cytoplasm]

3. 2-Demethylmenaquinone 8 diffusion extracellular to periplasm
   2-Demethylmenaquinone 8 [extracellular] ⇌ 2-Demethylmenaquinone 8 [periplasm]

4. 2-Demethylmenaquinone 8 uptake via ABC transporter, periplasmatic
   2-Demethylmenaquinone 8 [periplasm] + ATP [cytoplasm] + H2O [cytoplasm] → 2-Demethylmenaquinone 8 [cytoplasm] + ADP [cytoplasm] + H+ [cytoplasm] + phosphate [cytoplasm]

5. 2-Hydroxyphenylacetate diffusion extracellular to periplasm
   2-Hydroxyphenylacetate [extracellular] ⇌ 2-Hydroxyphenylacetate [periplasm]

6. 2-Hydroxyphenylacetate transport in via proton symport reversible, periplasmatic
   2-Hydroxyphenylacetate [periplasm] + H+ [periplasm] ⇌ 2-Hydroxyphenylacetate [cytoplasm] + H+ [cytoplasm]

7. (3,4-dihydroxyphenyl)acetate diffusion extracellular to periplasm
   (3,4-dihydroxyphenyl)acetate [extracellular] ⇌ (3,4-dihydroxyphenyl)acetate [periplasm]

8. (3,4-dihydroxyphenyl)acetate transport in via proton symport reversible, periplasmatic
   (3,4-dihydroxyphenyl)acetate [periplasm] + H+ [periplasm] ⇌ (3,4-dihydroxyphenyl)acetate [cytoplasm] + H+ [cytoplasm]

9. 3-Hydroxyphenylacetate diffusion extracellular to periplasm
   3-Hydroxyphenylacetate [extracellular] ⇌ 3-Hydroxyphenylacetate [periplasm]

10. 3-Hydroxyphenylacetate transport in via proton symport reversible, periplasmatic
   3-Hydroxyphenylacetate [periplasm] + H+ [periplasm] ⇌ 3-Hydroxyphenylacetate [cytoplasm] + H+ [cytoplasm]

11. 3-methyl-2-oxopentanoate diffusion extracellular to periplasm
   3-methyl-2-oxopentanoate [extracellular] ⇌ 3-methyl-2-oxopentanoate [periplasm]

12. 3-Methyl-2-oxopentanoate transport via proton symport reversible, periplasmatic
   3-methyl-2-oxopentanoate [periplasm] + H+ [periplasm] ⇌ 3-methyl-2-oxopentanoate [cytoplasm] + H+ [cytoplasm]

13. 4-Aminobenzoate diffusion extracellular to periplasm
   4-Aminobenzoate [extracellular] ⇌ 4-Aminobenzoate [periplasm]

14. 4-aminobenzoic acid transport via proton symport, periplasmatic
   4-Aminobenzoate [periplasm] + H+ [periplasm] → 4-Aminobenzoate [cytoplasm] + H+ [cytoplasm]

15. acetoacetate diffusion extracellular to periplasm
   Acetoacetate [extracellular] ⇌ Acetoacetate [periplasm]

16. Acetoacetate Transport via Proton Symport, periplasmatic
   Acetoacetate [periplasm] + H+ [periplasm] ⇌ Acetoacetate [cytoplasm] + H+ [cytoplasm]

17. N-acetyl-D-glucosamine diffusion extracellular to periplasm
   N-acetyl-D-glucosamine [extracellular] ⇌ N-acetyl-D-glucosamine [periplasm]

18. N-Acetyl-D-glucosamine transport via PEP:Pyr PTS, periplasmatic
   N-acetyl-D-glucosamine [periplasm] + Phosphoenolpyruvate [cytoplasm] → N-acetyl-D-glucosamine 6-phosphate(2-) [cytoplasm] + Pyruvate [cytoplasm]

19. acetate diffusion extracellular to periplasm
   Acetate [extracellular] ⇌ Acetate [periplasm]

20. acetate transporter, periplasmatic
   Acetate [periplasm] ⇌ Acetate [cytoplasm]

21. Adenosylcobalamin diffusion extracellular to periplasm
   Adenosylcobalamin [extracellular] ⇌ Adenosylcobalamin [periplasm]

22. Adenosylcobalamin transport via ABC system, periplasmatic
   Adenosylcobalamin [periplasm] + ATP [cytoplasm] + H2O [cytoplasm] → Adenosylcobalamin [cytoplasm] + ADP [cytoplasm] + H+ [cytoplasm] + phosphate [cytoplasm]

23. L-alanyl-L-aspartate diffusion extracellular to periplasm
   L-alanyl-L-aspartate [extracellular] ⇌ L-alanyl-L-aspartate [periplasm]

24. L-alanyl-L-aspartate transport via ABC system, periplasmatic
   L-alanyl-L-aspartate [periplasm] + ATP [cytoplasm] + H2O [cytoplasm] → ADP [cytoplasm] + L-alanyl-L-aspartate [cytoplasm] + H+ [cytoplasm] + phosphate [cytoplasm]

25. L-alanyl-L-glutamine diffusion extracellular to periplasm
   L-alanyl-L-glutamine [extracellular] ⇌ L-alanyl-L-glutamine [periplasm]

26. L-alanyl-L-glutamine transport via ABC system, periplasmatic
   L-alanyl-L-glutamine [periplasm] + ATP [cytoplasm] + H2O [cytoplasm] → ADP [cytoplasm] + L-alanyl-L-glutamine [cytoplasm] + H+ [cytoplasm] + phosphate [cytoplasm]

27. L-alanyl-L-glutamate diffusion extracellular to periplasm
   L-alanyl-L-glutamate [extracellular] ⇌ L-alanyl-L-glutamate [periplasm]

28. L-alanyl-L-glutamate transport via ABC system, periplasmatic
   L-alanyl-L-glutamate [periplasm] + ATP [cytoplasm] + H2O [cytoplasm] → ADP [cytoplasm] + L-alanyl-L-glutamate [cytoplasm] + H+ [cytoplasm] + phosphate [cytoplasm]

29. L-alanylglycine diffusion extracellular to periplasm
   L-alanylglycine [extracellular] ⇌ L-alanylglycine [periplasm]

30. L-alanylglycine transport via ABC system, periplasmatic
   L-alanylglycine [periplasm] + ATP [cytoplasm] + H2O [cytoplasm] → ADP [cytoplasm] + L-alanylglycine [cytoplasm] + H+ [cytoplasm] + phosphate [cytoplasm]

31. L-alanyl-L-histidine diffusion extracellular to periplasm
   L-alanyl-L-histidine [extracellular] ⇌ L-alanyl-L-histidine [periplasm]

32. L-alanyl-L-histidine transport via ABC system, periplasmatic
   L-alanyl-L-histidine [periplasm] + ATP [cytoplasm] + H2O [cytoplasm] → ADP [cytoplasm] + L-alanyl-L-histidine [cytoplasm] + H+ [cytoplasm] + phosphate [cytoplasm]

33. L-alanyl-L-leucine diffusion extracellular to periplasm
   L-alanyl-L-leucine [extracellular] ⇌ L-alanyl-L-leucine [periplasm]

34. L-alanyl-L-leucine transport via ABC system, periplasmatic
   L-alanyl-L-leucine [periplasm] + ATP [cytoplasm] + H2O [cytoplasm] → ADP [cytoplasm] + L-alanyl-L-leucine [cytoplasm] + H+ [cytoplasm] + phosphate [cytoplasm]

35. L-alanyl-L-threonine diffusion extracellular to periplasm
   L-alanyl-L-threonine [extracellular] ⇌ L-alanyl-L-threonine [periplasm]

36. L-alanyl-L-threonine transport via ABC system, periplasmatic
   L-alanyl-L-threonine [periplasm] + ATP [cytoplasm] + H2O [cytoplasm] → ADP [cytoplasm] + L-alanyl-L-threonine [cytoplasm] + H+ [cytoplasm] + phosphate [cytoplasm]

37. L-alanine diffusion extracellular to periplasm
   L-alanine [extracellular] ⇌ L-alanine [periplasm]

38. L-Alanine Reversible Transport via Proton Symport, periplasmatic
   L-alanine [periplasm] + H+ [periplasm] ⇌ L-alanine [cytoplasm] + H+ [cytoplasm]

39. Allantoin diffusion extracellular to periplasm
   Allantoin [extracellular] ⇌ Allantoin [periplasm]

40. Allatoin transport in via proton symport, periplasmatic
   Allantoin [periplasm] + H+ [periplasm] ⇌ Allantoin [cytoplasm] + H+ [cytoplasm]

41. L-arabinose diffusion extracellular to periplasm
   L-arabinose [extracellular] ⇌ L-arabinose [periplasm]

42. L-arabinose transport via ABC system, periplasmatic, EC 3.6.3.17
   L-arabinose [periplasm] + ATP [cytoplasm] + H2O [cytoplasm] → ADP [cytoplasm] + L-arabinose [cytoplasm] + H+ [cytoplasm] + phosphate [cytoplasm]

43. Arbutin diffusion extracellular to periplasm
   Arbutin [extracellular] ⇌ Arbutin [periplasm]

44. arbutin transport via PEP:Pyr PTS, periplasmatic
   Arbutin [periplasm] + Phosphoenolpyruvate [cytoplasm] → Arbutin 6-phosphate [cytoplasm] + Pyruvate [cytoplasm]

45. L-arginine diffusion extracellular to periplasm
   L-arginine [extracellular] ⇌ L-arginine [periplasm]

46. Y+Lat2 Utilized Transport, periplasmatic
   L-arginine [periplasm] + Ornithine [cytoplasm] ⇌ L-arginine [cytoplasm] + Ornithine [periplasm]

47. Ornithine diffusion extracellular to periplasm
   Ornithine [extracellular] ⇌ Ornithine [periplasm]

48. L-asparagine diffusion extracellular to periplasm
   L-asparagine [extracellular] ⇌ L-asparagine [periplasm]

49. L-asparagine reversible transport via proton symport, periplasmatic
   L-asparagine [periplasm] + H+ [periplasm] ⇌ L-asparagine [cytoplasm] + H+ [cytoplasm]

50. L-aspartate diffusion extracellular to periplasm
   L-aspartate [extracellular] ⇌ L-aspartate [periplasm]

51. L-aspartate transport via ABC system, periplasmatic, EC 3.6.3.21
   L-aspartate [periplasm] + ATP [cytoplasm] + H2O [cytoplasm] → ADP [cytoplasm] + L-aspartate [cytoplasm] + H+ [cytoplasm] + phosphate [cytoplasm]

52. (R)-3-hydroxybutyrate diffusion extracellular to periplasm
   (R)-3-hydroxybutyrate [extracellular] ⇌ (R)-3-hydroxybutyrate [periplasm]

53. Transport of (R)-3-hydroxybutanoate [extraorganism-cytosol](passive), periplasmatic
   (R)-3-hydroxybutyrate [periplasm] ⇌ (R)-3-hydroxybutyrate [cytoplasm]

54. Biotin diffusion extracellular to periplasm
   Biotin [extracellular] ⇌ Biotin [periplasm]

55. Biotin transport via ABC system, periplasmatic
   ATP [cytoplasm] + Biotin [periplasm] + H2O [cytoplasm] → ADP [cytoplasm] + Biotin [cytoplasm] + H+ [cytoplasm] + phosphate [cytoplasm]

56. butanesulfonate diffusion extracellular to periplasm
   butanesulfonate [extracellular] ⇌ butanesulfonate [periplasm]

57. butanesulfonate transport via ABC system, periplasmatic
   ATP [cytoplasm] + butanesulfonate [periplasm] + H2O [cytoplasm] → ADP [cytoplasm] + butanesulfonate [cytoplasm] + H+ [cytoplasm] + phosphate [cytoplasm]

58. butyrate diffusion extracellular to periplasm
   Butyrate [extracellular] ⇌ Butyrate [periplasm]

59. Butyrate transport via proton symport, periplasmatic
   Butyrate [periplasm] + H+ [periplasm] → Butyrate [cytoplasm] + H+ [cytoplasm]

60. Benzamide transport via proton symport, periplasm
   Benzamide [periplasm] + H+ [periplasm] ⇌ Benzamide [cytoplasm] + H+ [cytoplasm]

61. beta-glucuronidase reaction product export Benzoate, periplasmatic
   benzoate [cytoplasm] → benzoate [periplasm]

62. benzoate diffusion extracellular to periplasm
   benzoate [extracellular] ⇌ benzoate [periplasm]

63. calcium(2+) diffusion extracellular to periplasm, EC 3.6.3.8
   calcium(2+) [extracellular] ⇌ calcium(2+) [periplasm]

64. Calcium transport via proton antiport, irreversible, periplasmatic
   calcium(2+) [periplasm] + H+ [cytoplasm] → calcium(2+) [cytoplasm] + H+ [periplasm]

65. Cob(I)alamin diffusion extracellular to periplasm
   Cob(I)alamin [extracellular] ⇌ Cob(I)alamin [periplasm]

66. Cob(1)alamin transport via ABC system, periplasmatic, EC 3.6.3.33
   ATP [cytoplasm] + Cob(I)alamin [periplasm] + H2O [cytoplasm] → ADP [cytoplasm] + Cob(I)alamin [cytoplasm] + H+ [cytoplasm] + phosphate [cytoplasm]

67. Cob(II)alamin diffusion extracellular to periplasm
   Cob(II)alamin [extracellular] ⇌ Cob(II)alamin [periplasm]

68. Cob(II)alamin transport via ABC system, periplasmatic
   ATP [cytoplasm] + Cob(II)alamin [periplasm] + H2O [cytoplasm] → ADP [cytoplasm] + Cob(II)alamin [cytoplasm] + H+ [cytoplasm] + phosphate [cytoplasm]

69. cadmium transport out via ABC system, periplasmatic
   ATP [cytoplasm] + Cadmium [cytoplasm] + H2O [cytoplasm] → ADP [cytoplasm] + Cadmium [periplasm] + H+ [cytoplasm] + phosphate [cytoplasm]

70. cadmium transport out via antiport, reversible, periplasmatic
   Cadmium [cytoplasm] + H+ [periplasm] + potassium [periplasm] ⇌ Cadmium [periplasm] + H+ [cytoplasm] + potassium [cytoplasm]

71. Cadmium diffusion extracellular to periplasm
   Cadmium [extracellular] ⇌ Cadmium [periplasm]

72. potassium transport via uniport reversible (facilitated diffusion), periplasmatic
   potassium [periplasm] ⇌ potassium [cytoplasm]

73. potassium proton antiporter irreversible, periplasmatic
   H+ [periplasm] + potassium [cytoplasm] → H+ [cytoplasm] + potassium [periplasm]

74. potassium diffusion extracellular to periplasm
   potassium [extracellular] ⇌ potassium [periplasm]

75. ZN2t4, periplasmatic
   H+ [periplasm] + potassium [periplasm] + Zinc [cytoplasm] ⇌ H+ [cytoplasm] + potassium [cytoplasm] + Zinc [periplasm]

76. Zinc diffusion extracellular to periplasm
   Zinc [extracellular] ⇌ Zinc [periplasm]

77. zinc transport via ABC system, periplasmatic, EC 3.6.3.5
   ATP [cytoplasm] + H2O [cytoplasm] + Zinc [periplasm] → ADP [cytoplasm] + H+ [cytoplasm] + phosphate [cytoplasm] + Zinc [cytoplasm]

78. L-cysteinylglycine diffusion extracellular to periplasm
   L-cysteinylglycine [extracellular] ⇌ L-cysteinylglycine [periplasm]

79. L-cysteinylglycine transport via ABC system, periplasmatic
   ATP [cytoplasm] + L-cysteinylglycine [periplasm] + H2O [cytoplasm] → ADP [cytoplasm] + L-cysteinylglycine [cytoplasm] + H+ [cytoplasm] + phosphate [cytoplasm]

80. Choline diffusion extracellular to periplasm
   Choline [extracellular] ⇌ Choline [periplasm]

81. choline transport via proton symport, reversible, periplasmatic
   Choline [periplasm] + H+ [periplasm] ⇌ Choline [cytoplasm] + H+ [cytoplasm]

82. Citrate diffusion extracellular to periplasm
   Citrate [extracellular] ⇌ Citrate [periplasm]

83. citrate transport in via proton symport, periplasmatic
   Citrate [periplasm] + H+ [periplasm] → Citrate [cytoplasm] + H+ [cytoplasm]

84. iron (III) dicitrate transport via ABC system, periplasmatic
   ATP [cytoplasm] + 2 Citrate [periplasm] + Fe3+ [periplasm] + H2O [cytoplasm] → ADP [cytoplasm] + 2 Citrate [cytoplasm] + Fe3+ [cytoplasm] + H+ [cytoplasm] + phosphate [cytoplasm]

85. Chloride diffusion extracellular to periplasm
   Chloride [extracellular] ⇌ Chloride [periplasm]

86. Major Facilitator(MFS) TCDB:2.A.1.14.6, periplasmatic
   Chloride [periplasm] ⇌ Chloride [cytoplasm]

87. carbon dioxide diffusion extracellular to periplasm
   CO2 [extracellular] ⇌ CO2 [periplasm]

88. CO2 Transporter via Diffusion, periplasmatic
   CO2 [periplasm] ⇌ CO2 [cytoplasm]

89. Co2+ diffusion extracellular to periplasm
   Co2+ [extracellular] ⇌ Co2+ [periplasm]

90. cobalt transport in/out via permease (no H+), periplasmatic
   Co2+ [cytoplasm] ⇌ Co2+ [periplasm]

91. cytosine diffusion extracellular to periplasm
   cytosine [extracellular] ⇌ cytosine [periplasm]

92. cytosine transport in via proton symport, periplasmatic
   cytosine [periplasm] + H+ [periplasm] → cytosine [cytoplasm] + H+ [cytoplasm]

93. Cu2+ diffusion extracellular to periplasm
   Cu2+ [extracellular] ⇌ Cu2+ [periplasm]

94. Copper transport via ABC system, periplasmatic
   ATP [cytoplasm] + Cu2+ [periplasm] + H2O [cytoplasm] → ADP [cytoplasm] + Cu2+ [cytoplasm] + H+ [cytoplasm] + phosphate [cytoplasm]

95. Copper export via ATPase, periplasmatic
   ATP [cytoplasm] + Cu2+ [cytoplasm] + H2O [cytoplasm] → ADP [cytoplasm] + Cu2+ [periplasm] + H+ [cytoplasm] + phosphate [cytoplasm]

96. laurate diffusion extracellular to periplasm
   laurate [extracellular] ⇌ laurate [periplasm]

97. Fatty acid (dodecanoate) transport via facilitated irreversible diffusion, periplasmatic
   laurate [periplasm] ⇌ laurate [cytoplasm]

98. 2-deoxy-D-ribose diffusion extracellular to periplasm
   2-deoxy-D-ribose [extracellular] ⇌ 2-deoxy-D-ribose [periplasm]

99. Deoxyribose transport via ABC system, periplasmatic
   ATP [cytoplasm] + 2-deoxy-D-ribose [periplasm] + H2O [cytoplasm] → ADP [cytoplasm] + 2-deoxy-D-ribose [cytoplasm] + H+ [cytoplasm] + phosphate [cytoplasm]

100. etha[c] diffusion extracellular to periplasm
   Ethanolamine [extracellular] ⇌ Ethanolamine [periplasm]

101. Ethanolamine transport in via proton symport, periplasmatic
   Ethanolamine [periplasm] + H+ [periplasm] → Ethanolamine [cytoplasm] + H+ [cytoplasm]

102. ethanesulfonate diffusion extracellular to periplasm
   ethanesulfonate [extracellular] ⇌ ethanesulfonate [periplasm]

103. ethanesulfonate transport via ABC system, periplasmatic
   ATP [cytoplasm] + ethanesulfonate [periplasm] + H2O [cytoplasm] → ADP [cytoplasm] + ethanesulfonate [cytoplasm] + H+ [cytoplasm] + phosphate [cytoplasm]

104. Fe3+ diffusion extracellular to periplasm
   Fe3+ [extracellular] ⇌ Fe3+ [periplasm]

105. iron (III) transport via ABC system, periplasmatic, EC 3.6.3.30
   ATP [cytoplasm] + Fe3+ [periplasm] + H2O [cytoplasm] → ADP [cytoplasm] + Fe3+ [cytoplasm] + H+ [cytoplasm] + phosphate [cytoplasm]

106. iron III transport, periplasmatic
   Fe3+ [periplasm] → Fe3+ [cytoplasm]

107. Ferrichrome diffusion extracellular to periplasm
   Ferrichrome [extracellular] ⇌ Ferrichrome [periplasm]

108. Ferrichrome transport via ABC module, periplasmatic, EC 3.6.3.34
   ATP [cytoplasm] + Ferrichrome [periplasm] + H2O [cytoplasm] → ADP [cytoplasm] + Ferrichrome [cytoplasm] + H+ [cytoplasm] + phosphate [cytoplasm]

109. Folate diffusion extracellular to periplasm
   Folate [extracellular] ⇌ Folate [periplasm]

110. Folate transport via ECF transporter, periplasmatic
   ATP [cytoplasm] + Folate [periplasm] + H2O [cytoplasm] → ADP [cytoplasm] + Folate [cytoplasm] + H+ [cytoplasm] + phosphate [cytoplasm]

111. D-Fructose diffusion extracellular to periplasm
   D-Fructose [extracellular] ⇌ D-Fructose [periplasm]

112. D-fructose transport via PEP:Pyr PTS, periplasmatic
   D-Fructose [periplasm] + Phosphoenolpyruvate [cytoplasm] → D-Fructose 1-phosphate [cytoplasm] + Pyruvate [cytoplasm]

113. Fumarate diffusion extracellular to periplasm
   Fumarate [extracellular] ⇌ Fumarate [periplasm]

114. fumarate reversible transport via symport, periplasmatic
   Fumarate [periplasm] + H+ [periplasm] ⇌ Fumarate [cytoplasm] + H+ [cytoplasm]

115. galactitol diffusion extracellular to periplasm
   galactitol [extracellular] ⇌ galactitol [periplasm]

116. Galactitol transport via PEP:Pyr PTS, periplasmatic
   galactitol [periplasm] + Phosphoenolpyruvate [cytoplasm] → Galactitol 1-phosphate [cytoplasm] + Pyruvate [cytoplasm]

117. D-Glucosamine diffusion extracellular to periplasm
   D-Glucosamine [extracellular] ⇌ D-Glucosamine [periplasm]

118. D-glucosamine transport via PEP:Pyr PTS, periplasmatic
   D-Glucosamine [periplasm] + Phosphoenolpyruvate [cytoplasm] → D-Glucosamine 6-phosphate [cytoplasm] + Pyruvate [cytoplasm]

119. D-glucose diffusion extracellular to periplasm
   D-glucose [extracellular] ⇌ D-glucose [periplasm]

120. D-glucose transport via ABC system, periplasmatic, EC 3.6.3.17
   ATP [cytoplasm] + D-glucose [periplasm] + H2O [cytoplasm] → ADP [cytoplasm] + D-glucose [cytoplasm] + H+ [cytoplasm] + phosphate [cytoplasm]

121. D-glucose transport via PEP:Pyr PTS, periplasmatic
   D-glucose [periplasm] + Phosphoenolpyruvate [cytoplasm] → D-Glucose 6-phosphate [cytoplasm] + Pyruvate [cytoplasm]

122. L-glutamate diffusion extracellular to periplasm
   L-glutamate [extracellular] ⇌ L-glutamate [periplasm]

123. L-glutamate transport via ABC system, periplasmatic, EC 3.6.3.21
   ATP [cytoplasm] + L-glutamate [periplasm] + H2O [cytoplasm] → ADP [cytoplasm] + L-glutamate [cytoplasm] + H+ [cytoplasm] + phosphate [cytoplasm]

124. Glycyl-L-asparagine diffusion extracellular to periplasm
   Glycyl-L-asparagine [extracellular] ⇌ Glycyl-L-asparagine [periplasm]

125. Glycyl-L-asparagine transport via ABC system, periplasmatic
   ATP [cytoplasm] + Glycyl-L-asparagine [periplasm] + H2O [cytoplasm] → ADP [cytoplasm] + Glycyl-L-asparagine [cytoplasm] + H+ [cytoplasm] + phosphate [cytoplasm]

126. Glycyl-L-aspartate diffusion extracellular to periplasm
   Glycyl-L-aspartate [extracellular] ⇌ Glycyl-L-aspartate [periplasm]

127. Glycyl-L-aspartate transport via ABC system, periplasmatic
   ATP [cytoplasm] + Glycyl-L-aspartate [periplasm] + H2O [cytoplasm] → ADP [cytoplasm] + Glycyl-L-aspartate [cytoplasm] + H+ [cytoplasm] + phosphate [cytoplasm]

128. glycine betaine diffusion extracellular to periplasm
   glycine betaine [extracellular] ⇌ glycine betaine [periplasm]

129. Glycine betaine transport via ABC system, periplasmatic
   ATP [cytoplasm] + glycine betaine [periplasm] + H2O [cytoplasm] → ADP [cytoplasm] + glycine betaine [cytoplasm] + H+ [cytoplasm] + phosphate [cytoplasm]

130. Glycerol 3-phosphate diffusion extracellular to periplasm
   Glycerol 3-phosphate [extracellular] ⇌ Glycerol 3-phosphate [periplasm]

131. sn-Glycerol 3-phosphate transport via ABC system, periplasmatic, EC 3.6.3.20
   ATP [cytoplasm] + Glycerol 3-phosphate [periplasm] + H2O [cytoplasm] → ADP [cytoplasm] + Glycerol 3-phosphate [cytoplasm] + H+ [cytoplasm] + phosphate [cytoplasm]

132. Gly-Cys diffusion extracellular to periplasm
   Gly-Cys [extracellular] ⇌ Gly-Cys [periplasm]

133. Gly-Cys ABC transporter, periplasmatic
   ATP [cytoplasm] + Gly-Cys [periplasm] + H2O [cytoplasm] → ADP [cytoplasm] + Gly-Cys [cytoplasm] + H+ [cytoplasm] + phosphate [cytoplasm]

134. Glycyl-L-glutamine diffusion extracellular to periplasm
   Glycyl-L-glutamine [extracellular] ⇌ Glycyl-L-glutamine [periplasm]

135. Glycyl-L-glutamine transport via ABC system, periplasmatic
   ATP [cytoplasm] + Glycyl-L-glutamine [periplasm] + H2O [cytoplasm] → ADP [cytoplasm] + Glycyl-L-glutamine [cytoplasm] + H+ [cytoplasm] + phosphate [cytoplasm]

136. Glycyl-L-glutamate diffusion extracellular to periplasm
   Glycyl-L-glutamate [extracellular] ⇌ Glycyl-L-glutamate [periplasm]

137. Glycyl-L-glutamate transport via ABC system, periplasmatic
   ATP [cytoplasm] + Glycyl-L-glutamate [periplasm] + H2O [cytoplasm] → ADP [cytoplasm] + Glycyl-L-glutamate [cytoplasm] + H+ [cytoplasm] + phosphate [cytoplasm]

138. Glycylleucine diffusion extracellular to periplasm
   Glycylleucine [extracellular] ⇌ Glycylleucine [periplasm]

139. Transport of Glycylleucine by the Apical Pept1 Amino Acid Transporters, periplasmatic
   Glycylleucine [periplasm] + H+ [periplasm] → Glycylleucine [cytoplasm] + H+ [cytoplasm]

140. Glycyl-L-methionine diffusion extracellular to periplasm
   Glycyl-L-methionine [extracellular] ⇌ Glycyl-L-methionine [periplasm]

141. Glycyl-L-methionine transport via ABC system, periplasmatic
   ATP [cytoplasm] + Glycyl-L-methionine [periplasm] + H2O [cytoplasm] → ADP [cytoplasm] + Glycyl-L-methionine [cytoplasm] + H+ [cytoplasm] + phosphate [cytoplasm]

142. Glycylphenylalanine diffusion extracellular to periplasm
   Glycylphenylalanine [extracellular] ⇌ Glycylphenylalanine [periplasm]

143. Glycyl-L-phenylalanine transport via ABC system, periplasmatic
   ATP [cytoplasm] + Glycylphenylalanine [periplasm] + H2O [cytoplasm] → ADP [cytoplasm] + Glycylphenylalanine [cytoplasm] + H+ [cytoplasm] + phosphate [cytoplasm]